Myo-inositol biosynthesis in Cyphellophora europaea CBS 101466

Class: Polyol metabolism. Proteins placed by automatic annotation (unreviewed entries).

Sub-pathway: myo-inositol from D-glucose 6-phosphate
Step 1 of 2: inositol-3-phosphate synthase (EC 5.5.1.4). Genes: HMPREF1541_06333 (W2RPA1)
  D-glucose 6-phosphate = 1D-myo-inositol 3-phosphate [RHEA:10716]
Step 2 of 2: inositol-phosphate phosphatase (EC 3.1.3.25). Genes: HMPREF1541_02001 (W2S461), HMPREF1541_09486 (W2SCJ5)
  a myo-inositol phosphate + H2O = myo-inositol + phosphate [RHEA:24056]
